A KEGG organism pathway
Organism: Pelosinus sp. UFO1 (Prokaryotes > Bacteria > other Bacillota > Pelosinus)
Genes are placed on KEGG's reference pathway by orthology. The organism may not use every step.

[Genes]
- UFO1_3121: type III restriction protein res subunit [K10843; EC 5.6.2.4]
- UFO1_0656: helicase c2 [K10844; EC 5.6.2.3]

This pathway is Basal transcription factors - Pelosinus sp. UFO1.
KEGG pathway puf03022
Class: Genetic Information Processing > Transcription
